Pathway: Caprolactam degradation - Pseudorhizobium banfieldiae
KEGG pathway rht00930
Organism: Pseudorhizobium banfieldiae (Prokaryotes > Bacteria > Alphaproteobacteria > Pseudorhizobium)
Derived from the reference map by orthology, which does not show that the pathway is active here.
Class: Metabolism > Xenobiotics biodegradation and metabolism

## Reactions
- epsilon-Caprolactone => 6-Hydroxyhexanoic acid. epsilon-Caprolactone + H2O <=> 6-Hydroxyhexanoic acid (R03751, EC 3.1.1.17). Catalysed by gluconolactonase: NT26_3230.
- 5-Carboxy-2-pentenoyl-CoA => (3S)-3-Hydroxyadipyl-CoA. 5-Carboxy-2-pentenoyl-CoA + H2O <=> (3S)-3-Hydroxyadipyl-CoA (R06942, EC 4.2.1.17). Catalysed by enoyl-CoA hydratase: fadB (NT26_4301); 3-hydroxyacyl-CoA dehydrogenase / enoyl-CoA hydratase / 3-hydroxybutyryl-CoA epimerase: NT26_0121.
- (3S)-3-Hydroxyadipyl-CoA => 3-Oxoadipyl-CoA. (3S)-3-Hydroxyadipyl-CoA + NAD+ <=> 3-Oxoadipyl-CoA + NADH + H+ (R06941, EC 1.1.1.35). Catalysed by 3-hydroxyacyl-CoA dehydrogenase / enoyl-CoA hydratase / 3-hydroxybutyryl-CoA epimerase: NT26_0121.
